Cholesterol metabolism in Pseudomonas stutzeri ATCC 17588 LMG 11199
Subsystem of AGORA2 Pseudomonas stutzeri ATCC 17588 LMG 11199, a genome-scale metabolic model of Pseudomonas stutzeri ATCC 17588 LMG 11199, version 2.01. It holds 4 reactions and 3 genes.
Reactions are grouped by the subsystem they have in other AGORA2 strains.

1. Dimethylallyltranstransferase (DMATT), EC 2.5.1.1
   Dimethylallyl diphosphate + Isopentenyl diphosphate => Geranyl diphosphate + Diphosphate  (cytoplasm)
   Genes: Psudomonas_stutzeri_ATCC_17588_LMG_11199__.RAST.CDS.429 and unknown genes and Psudomonas_stutzeri_ATCC_17588_LMG_11199__.RAST.CDS.587
   Rhea 22411; KEGG R01658; MetaNetX MNXR97512

2. Geranyltranstransferase (GRTT), EC 2.5.1.10
   Geranyl diphosphate + Isopentenyl diphosphate => Farnesyl diphosphate + Diphosphate  (cytoplasm)
   Genes: Psudomonas_stutzeri_ATCC_17588_LMG_11199__.RAST.CDS.429 and unknown genes and Psudomonas_stutzeri_ATCC_17588_LMG_11199__.RAST.CDS.587
   Rhea 19364; KEGG R02003; MetaNetX MNXR99634

3. Farnesyltranstransferase (FRTT), EC 2.5.1.29
   Farnesyl diphosphate + Isopentenyl diphosphate => 2-trans,6-trans,10-trans-geranylgeranyl diphosphate(3-) + Diphosphate  (cytoplasm)
   Genes: Psudomonas_stutzeri_ATCC_17588_LMG_11199__.RAST.CDS.429
   MetaNetX MNXR55435

4. Farnesyltranstransferase (Trans, Trans, Cis-Geranylgeranyl Diphosphate-Generating) (FT), EC 2.5.1.-
   Farnesyl diphosphate + Isopentenyl diphosphate => Diphosphate + trans,trans,cis-Geranylgeranyl diphosphate  (cytoplasm)
   Genes: Psudomonas_stutzeri_ATCC_17588_LMG_11199__.RAST.CDS.1095
   MetaNetX MNXR99666